Organism: Oropetium thomaeum
Source: MapMan bin assignment (PLAZA 5.0)

Genes assigned to this bin (148):
Ot_Chr6_g26295, Ot_Chr9_g13896, Ot_Chr3_g12418, Ot_Chr1_g26104, Ot_Chr6_g24343, Ot_Chr2_gn32522, Ot_Chr5_gn36369, Ot_Chr7_g13518, Ot_Chr1_gn31368, Ot_Chr1_g18865, Ot_Chr1_gn31663, Ot_Chr7_gn38138, Ot_Chr5_gn36579, Ot_Chr4_g23594, Ot_Chr2_g23394, Ot_Chr9_gn39487, Ot_Chr2_g05839, Ot_Chr5_gn36585, Ot_Chr6_g12049, Ot_Chr7_g16493, Ot_Chr7_gn37670, Ot_Chr2_g06121, Ot_Chr7_gn38323, Ot_Chr7_g13414, Ot_Chr4_gn35572,
Ot_Chr2_gn32381, Ot_Chr3_g12444, Ot_Un2_g27936, Ot_Chr1_gn31187, Ot_Chr3_g11832, Ot_Chr4_gn35418, Ot_Chr9_g13924, Ot_Chr7_gn38140, Ot_Chr7_gn37671, Ot_Chr4_g07612, Ot_Chr2_g15933, Ot_Chr1_gn31240, Ot_Chr7_gn37675, Ot_Chr1_gn30831, Ot_Chr2_g06009, Ot_Chr7_gn37717, Ot_Chr7_gn38139, Ot_Chr2_gn32874, Ot_Chr2_gn33131, Ot_Chr2_g17544, Ot_Chr1_g09590, Ot_Chr4_gn35423, Ot_Chr9_gn39486, Ot_Chr7_gn37588, Ot_Chr5_g03238,
Ot_Chr7_g16561, Ot_Chr2_g17543, Ot_Chr2_g06011, Ot_Chr6_gn37501, Ot_Chr3_gn33648, Ot_Chr7_g13418, Ot_Chr4_gn35417, Ot_Chr3_g12505, Ot_Chr2_g16253, Ot_Chr9_g13928, Ot_Chr3_gn34431, Ot_Chr5_gn36181, Ot_Chr3_g19505, Ot_Chr7_g26441, Ot_Chr1_g20160, Ot_Chr4_g07539, Ot_Chr3_gn34760, Ot_Chr2_gn32065, Ot_Chr10_gn30339, Ot_Chr3_g25024, Ot_Chr1_g19363, Ot_Chr3_g07274, Ot_Chr3_g07301, Ot_Chr4_g00059, Ot_Chr4_g23676,
Ot_Chr2_g05961, Ot_Chr2_g17165, Ot_Chr4_g08135, Ot_Chr2_g17550, Ot_Chr9_g13930, Ot_Chr2_g15934, Ot_Chr3_g22244, Ot_Chr1_g04458, Ot_Chr7_g24401, Ot_Chr5_g03575, Ot_Chr7_g13417, Ot_Chr3_g12421, Ot_Chr2_gn32989, Ot_Chr4_g00649, Ot_Chr2_g17166, Ot_Chr7_g13413, Ot_Chr6_g20740, Ot_Chr5_g03359, Ot_Chr6_g01612, Ot_Chr6_g20721, Ot_Chr6_g01613, Ot_Chr4_gn35424, Ot_Chr4_g23577, Ot_Chr2_g16254, Ot_Un149_g28206,
Ot_Chr3_g12419, Ot_Chr1_g02553, Ot_Chr3_gn34771, Ot_Chr2_g05958, Ot_Chr6_g12151, Ot_Un10_g17101, Ot_Chr7_gn38135, Ot_Chr1_g02833, Ot_Chr1_g19017, Ot_Chr1_gn31285, Ot_Chr3_g19506, Ot_Chr6_gn37024, Ot_Chr1_gn30652, Ot_Chr6_g01784, Ot_Chr3_g11499, Ot_Chr1_g18429, Ot_Chr3_g12893, Ot_Chr4_g08082, Ot_Chr4_gn35176, Ot_Chr1_gn31318, Ot_Chr6_g08928, Ot_Chr5_g03119, Ot_Chr2_g06673, Ot_Chr2_g16252, Ot_Chr7_g26962,
Ot_Chr3_g07273, Ot_Chr9_gn39798, Ot_Chr4_g08081, Ot_Chr3_g27298, Ot_Chr6_g12143, Ot_Chr3_g11560, Ot_Chr4_g07403, Ot_Chr2_gn32067, Ot_Chr3_g18621, Ot_Chr4_g07917, Ot_Chr4_gn35419, Ot_Chr7_gn38214, Ot_Chr7_g10531, Ot_Chr4_g00484, Ot_Chr6_g12178, Ot_Chr9_g13929, Ot_Chr1_g09589, Ot_Chr4_g08083, Ot_Chr2_g15846, Ot_Un59_g10243, Ot_Chr7_g13356, Ot_Chr2_g16067, Ot_Chr1_g04263

MapMan bin: Enzyme classification > EC_2 transferases > EC_2.4 glycosyltransferase
Identifier: 50.2.4
Parent bin: Enzyme classification > EC_2 transferases
